Pyruvate fermentation to lactate in Beutenbergia cavernae DSM 12333

Class: Fermentation. Proteins placed by automatic annotation (unreviewed entries).

Sub-pathway: (S)-lactate from pyruvate
Step 1 of 1: L-lactate dehydrogenase (EC 1.1.1.27). Genes: ldh (Bcav_2434, C5BWL8)
  (S)-lactate + NAD(+) = pyruvate + NADH + H(+) [RHEA:23444]
